Phenazine biosynthesis - Pelosinus sp. UFO1
KEGG pathway puf00405
Organism: Pelosinus sp. UFO1 (Prokaryotes > Bacteria > other Bacillota > Pelosinus)
Derived from the reference map by orthology, which does not show that the pathway is active here.
Class: Metabolism > Biosynthesis of other secondary metabolites

[Reactions]
(2-Aminobenzoyl)acetyl-CoA => (2-Aminobenzoyl)acetate. (2-Aminobenzoyl)acetyl-CoA + H2O <=> (2-Aminobenzoyl)acetate + CoA (R11542, EC 3.1.2.32). Catalysed by 2-aminobenzoylacetyl-CoA thioesterase: UFO1_3636.
Chorismate => Anthranilate. Chorismate + L-Glutamine <=> Anthranilate + Pyruvate + L-Glutamate (R00986, EC 4.1.3.27). Catalysed by anthranilate synthase component I: UFO1_2793; anthranilate synthase component II: UFO1_2792.
